AGORA2 Acinetobacter johnsonii ANC 3681, a genome-scale metabolic model of Acinetobacter johnsonii ANC 3681: subsystems with one or two reactions

Fluorobenzoate degradation
1. 3-fluorocatechol:oxygen 1,2-oxidoreductase
   3-Fluorocatechol + O2 <=> 2-Fluoro-cis,cis-muconate + 2 H+  (cytosol)
   Genes: catA or catA
2. 4-fluorocatechol:oxygen 1,2-oxidoreductase
   4-Fluorocatechol + O2 <=> 3-Fluoro-cis,cis-muconate + 2 H+  (cytosol)
   Genes: catA or catA

Toluene degradation
1. (3S)-3-Hydroxyacyl-CoA:NAD+ oxidoreductase
   (Hydroxymethylphenyl)succinyl-CoA + NAD+ <=> Benzoylsuccinyl-CoA + H+ + NADH  (cytosol)
   Genes: F946_RS10605 or fadB or F946_RS10370 or F946_RS13365
2. 4-Carboxymethyl-4-methylbut-2-en-1,4-olide methylmutase
   4-Methylmuconolactone <=> 3-Methylmuconolactone  (cytosol)
   Genes: purE

Carbon fixation pathways in prokaryotes
1. 3-Hydroxypropionyl-CoA hydro-lyase
   3-hydroxypropanoyl-CoA(4-) <=> H2O + acryloyl-CoA(4-)  (cytosol)
   Genes: fadB or F946_RS08215 or F946_RS07025 or F946_RS03990
2. 3-Hydroxypropionyl-CoA Synthatase
   3-hydroxypropanoyl-CoA(4-) + ADP + phosphate <=> 3-hydroxypropionate + ATP + CoA  (cytosol)
   Genes: F946_RS16395 or F946_RS07365

Plant polysaccharide degradation
1. UDP-apiose:apigenin 7-O-beta-D-glucoside 2-O-beta-D-apiofuranosyltransferase
   Apigenin 7-O-beta-D-glucoside + UDP-apiose <=> Apigenin 7-O-[beta-D-apiosyl-(1->2)-beta-D-glucoside] + H+ + UDP  (cytosol)
   Genes: tgt

C5-branched dibasic acid metabolism
1. (3S)-citryl-CoA oxaloacetate-lyase (acetyl-CoA-forming)
   (3S)-Citryl-CoA <=> Acetyl-CoA + H+ + Oxaloacetate  (cytosol)
   Genes: pabC or pabC

Diphthamide synthesis
1. Diphthine:ammonia ligase (ADP-forming)
   ATP + Ammonium + Peptide diphthine <=> ADP + H+ + Peptide diphthamide + phosphate  (cytosol)
   Genes: F946_RS12340

Bile acid metabolism
1. 7alpha,12alpha-dihydroxy-3-oxochol-4-enoate hydro-lyase
   7alpha,12alpha-Dihydroxy-3-oxochol-4-enoate <=> H2O + 12alpha-Hydroxy-3-oxochola-4,6-dienoate  (cytosol)
   Genes: eno
2. rxn03289
   3alpha,7alpha,12alpha,24-Tetrahydroxy-5beta-cholestanoyl-CoA + NAD+ <=> 3alpha,7alpha,12alpha-trihydroxy-24-oxo-5beta-cholestan-26-oyl-CoA(4-) + H+ + NADH  (cytosol)
   Genes: fadB or F946_RS10605 or F946_RS10370 or F946_RS13365

Squalene and cholesterol synthesis
1. Diphosphomevalonate Decarboxylase, Cytosol
   (R)-5-Diphosphomevalonate + ATP => ADP + CO2 + Isopentenyl diphosphate + phosphate  (cytosol)
   Genes: hemE
2. (2E,6E)-farnesyl-diphosphate diphosphate-lyase(alpha-farnesene-forming)
   Farnesyl diphosphate <=> alpha-Farnesene + Diphosphate  (cytosol)
   Genes: aroC or aroC

Diterpenoid biosynthesis
1. (Gibberellin-9),2-oxoglutarate:oxygen oxidoreductase (3beta-hydroxylating)
   2-Oxoglutarate + Gibberellin A9 + O2 <=> CO2 + Gibberellin A4 + Succinate  (cytosol)
   Genes: F946_RS05575
2. (Gibberellin-20),2-oxoglutarate:oxygen oxidoreductase (3beta-hydroxylating)
   2-Oxoglutarate + Gibberellin 20 + O2 => CO2 + Gibberellin 1 + Succinate  (cytosol)
   Genes: F946_RS05575

tRNA Charging
1. glutamyl-tRNA reductase, EC 1.2.1.70
   L-Glutamyl-tRNA(Glu) + H+ + NADPH => L-Glutamate 1-semialdehyde + NADP+ + tRNA (Glu)  (cytosol)
   Genes: hemA or hemA
2. Glutamyl-tRNA synthetase, EC 6.1.1.17
   ATP + L-glutamate + tRNA (Glu) => AMP + L-Glutamyl-tRNA(Glu) + Diphosphate  (cytosol)
   Genes: gltX

Geraniol degradation
1. geranial:NAD+ oxidoreductase
   H2O + NAD+ + trans-Citral <=> Geranic acid + 2 H+ + NADH  (cytosol)
   Genes: asd or asd
2. 3-hydroxy-5-methylhex-4-enoyl-CoA:NAD+ oxidoreductase
   3-Hydroxy-5-methylhex-4-enoyl-CoA + NAD+ <=> 5-Methyl-3-oxo-4-hexenoyl-CoA + H+ + NADH  (cytosol)
   Genes: fadB or F946_RS10605 or F946_RS10370 or F946_RS13365

Arachidonic acid metabolism
1. Glutathione Peroxidase, EC 1.11.1.9
   5(S)-HPETE(1-) + 2 Reduced glutathione => 5(S)-HETE + Oxidized glutathione + H2O  (cytosol)
   Genes: F946_RS14880 or F946_RS01715 or F946_RS01715 or F946_RS05830 or F946_RS05830 or F946_RS14880

Biosynthesis of siderophore group nonribosomal peptides
1. isochorismatase, EC 3.3.2.1
   H2O + Isochorismate => 2,3-Dihydro-2,3-dihydroxybenzoate + Pyruvate  (cytosol)
   Genes: F946_RS11180 or F946_RS09500

Histone phosphorylation
1. [Protein]-L-serine epimerase
   Protein serine <=> [Protein]-D-serine  (cytosol)
   Genes: murI or murI
2. ATP:protein-L-histidine N(pi)-phosphotransferase
   ATP + Protein histidine => ADP + H+ + Protein N-pros-phosphohistidine  (cytosol)
   Genes: F946_RS03845 or F946_RS03845

Limonene and pinene degradation
1. cis-2-Methyl-5-isopropylhexa-2,5-dienal dehydrogenase
   cis-2-Methyl-5-isopropylhexa-2,5-dienal + H2O + NAD+ <=> cis-2-Methyl-5-isopropylhexa-2,5-dienoic acid + 2 H+ + NADH  (cytosol)
   Genes: asd or asd
2. trans-2-Methyl-5-isopropylhexa-2,5-dienal dehydrogenase
   H2O + NAD+ + trans-2-Methyl-5-isopropylhexa-2,5-dienal <=> 2 H+ + NADH + trans-2-Methyl-5-isopropylhexa-2,5-dienoic acid  (cytosol)
   Genes: asd or asd

Alkaloid synthesis
1. N-Methylputrescine:Oxygen Oxidoreductase (Deaminating), EC 1.4.3.6
   N-methylputrescinium(2+) + O2 => 1-methylpyrrolinium + Hydrogen peroxide + Ammonium  (cytosol)
   Genes: WP_051064942.1

Naphthalene degradation
1. Spore photoproduct lyase (EC 4.1.99.-)
   2-Methylnaphthalene + Fumarate => Naphthyl-2-methyl-succinic acid  (cytosol)
   Genes: ribB

D-Arginine and D-ornithine metabolism
1. Ornithine racemase
   Ornithine <=> D-ornithinium(1+)  (cytosol)
   Genes: fadB or F946_RS13365

Cyanoamino acid metabolism
1. (Z)-phenylacetaldehyde-oxime hydro-lyase
   (Z)-Phenylacetaldehyde oxime <=> Benzyl cyanide + H2O  (cytosol)
   Genes: alr or alr or alr or alr or alr or alr

CoA catabolism
1. (R)-Pantetheine Amidohydrolase, EC 3.5.1.92
   H2O + pantetheine => cysteaminium + (R)-Pantothenate  (cytosol)
   Genes: astE or astE

Oxidative phosphorylation
1. Inorganic Diphosphatase, EC 3.6.1.1
   H2O + Diphosphate => H+ + 2 phosphate  (cytosol)
   Genes: ppa or ppa

Bile acid synthesis
1. Palmitoyl Coenzyme A Hydrolase
   choloyl-CoA(4-) + H2O => Cholate + CoA + H+  (cytosol)
   Genes: F946_RS16395 or F946_RS07365
2. Alcohol Dehydrogenase Bile Acid Biosynthesis
   NAD+ + 5beta-cholestane-3alpha,7alpha,26-triol <=> H+ + NADH + 3alpha,7alpha-dihydroxy-5beta-cholestan-26-al  (cytosol)
   Genes: mdh or F946_RS12545 or F946_RS16190 or ahr or mdh

Isoquinoline alkaloid biosynthesis
1. (R)-reticuline:NADP+ oxidoreductase
   1,2-Dehydroreticulinium + NADPH <=> NADP+ + (R)-Reticuline  (cytosol)
   Genes: F946_RS01420
2. S-Adenosyl-L-methionine:unsaturated-phospholipid methyltransferase
   S-Adenosyl-L-methionine + Phospholipid olefinic fatty acid <=> S-Adenosyl-L-homocysteine + H+ + Phospholipid methylene fatty acid  (cytosol)
   Genes: ubiE

Selenoamino acid metabolism
1. Se-Adenosylselenohomocysteine Hydrolase, EC 3.3.1.1
   H2O + Se-Adenosylselenohomocysteine => Adenosine + Selenohomocysteine  (cytosol)
   Genes: F946_RS09500 or F946_RS11180

Taurine and hypotaurine metabolism
1. L-arginine:taurine amidinotransferase
   L-arginine + Taurine <=> Ornithine + Taurocyamine  (cytosol)
   Genes: tal or tal